Transport, Outer Membrane Porin in Roseivivax jejudonensis CECT 8625
Subsystem of EMBL GEMs Roseivivax jejudonensis CECT 8625, a genome-scale metabolic model of Roseivivax jejudonensis CECT 8625. It holds 71 reactions and 5 genes.
The model file names no subsystems; reactions are grouped by the subsystem or pathway that their identifiers have in BiGG, VMH, KEGG or MetaCyc, so a group may be only a fragment of its pathway.

1. 23cAMP transport via diffusion (extracellular to periplasm)
   2',3'-Cyclic AMP [extracellular space] <=> 2',3'-Cyclic AMP [periplasm]

2. 23cCMP transport via diffusion (extracellular to periplasm)
   2',3'-Cyclic CMP [extracellular space] <=> 2',3'-Cyclic CMP [periplasm]

3. 23cGMP transport via diffusion (extracellular to periplasm)
   2',3'-Cyclic GMP [extracellular space] <=> 2',3'-Cyclic GMP [periplasm]

4. 23cUMP transport via diffusion (extracellular to periplasm)
   2',3'-Cyclic UMP [extracellular space] <=> 2',3'-Cyclic UMP [periplasm]

5. Acetoacetate transport via diffusion (extracellular to periplasm)
   Acetoacetate [extracellular space] <=> Acetoacetate [periplasm]

6. Acetate transport via diffusion (extracellular to periplasm)
   Acetate [extracellular space] <=> Acetate [periplasm]
   Genes: WP_085790330.1 or WP_085792279.1

7. GlcNAc-anhMurNAc transport via diffusion (extracellular to periplasm)
   N-Acetyl-D-glucosamine(anhydrous)N-Acetylmuramic acid [extracellular space] <=> N-Acetyl-D-glucosamine(anhydrous)N-Acetylmuramic acid [periplasm]

8. Arsenite transport via diffusion (extracellular to periplasm)
   Arsenite [extracellular space] <=> Arsenite [periplasm]

9. L-aspartate transport via diffusion (extracellular to periplasm)
   L-Aspartate [extracellular space] <=> L-Aspartate [periplasm]

10. Butanesulfonate transport via diffusion (extracellular to periplasm)
   Butanesulfonate [extracellular space] <=> Butanesulfonate [periplasm]
   Genes: WP_085790330.1 or WP_085792279.1

11. Butyrate transport via diffusion (extracellular to periplasm)
   Butyrate (n-C4:0) [extracellular space] <=> Butyrate (n-C4:0) [periplasm]
   Genes: WP_085790330.1 or WP_085792279.1

12. Calcium (Ca+2) transport via diffusion (extracellular to periplasm), EC 3.6.3.8
   Calcium [extracellular space] <=> Calcium [periplasm]
   Genes: WP_085790330.1 or WP_085792279.1

13. Cadmium (Cd+2) transport via diffusion (extracellular to periplasm)
   Cadmium [extracellular space] <=> Cadmium [periplasm]
   Genes: WP_085790330.1 or WP_085792279.1

14. L-Cysteinylglycine transport via diffusion (extracellular to periplasm)
   Cys-Gly [extracellular space] <=> Cys-Gly [periplasm]

15. Choline transport via diffusion (extracellular to periplasm)
   Choline [extracellular space] <=> Choline [periplasm]

16. Chloride (Cl-1) transport via diffusion (extracellular to periplasm)
   Chloride [extracellular space] <=> Chloride [periplasm]
   Genes: WP_085790330.1 or WP_085792279.1

17. CO2 transport via diffusion (extracellular to periplasm)
   CO2 [extracellular space] <=> CO2 [periplasm]
   Genes: WP_085790330.1 or WP_085792279.1

18. Cobalt (Co+2) transport via diffusion (extracellular to periplasm)
   Co2+ [extracellular space] <=> Co2+ [periplasm]
   Genes: WP_085790330.1 or WP_085792279.1

19. Copper (Cu+2) transport via diffusion (extracellular to periplasm)
   Cu2+ [extracellular space] <=> Cu2+ [periplasm]
   Genes: WP_085790330.1 or WP_085792279.1

20. Copper (Cu+1) transport via diffusion (extracellular to periplasm)
   Cu+ [extracellular space] <=> Cu+ [periplasm]
   Genes: WP_085790330.1 or WP_085792279.1

21. D-arabinose transport via diffusion (extracellular to periplasm)
   D Arabinose [extracellular space] <=> D Arabinose [periplasm]
   Genes: WP_085790579.1

22. Decanoate transport via diffusion (extracellular to periplasm)
   Decanoate (n-C10:0) [extracellular space] <=> Decanoate (n-C10:0) [periplasm]

23. Ethanesulfonate transport via diffusion (extracellular to periplasm)
   Ethanesulfonate [extracellular space] <=> Ethanesulfonate [periplasm]
   Genes: WP_085790330.1 or WP_085792279.1

24. Ethanol transport via diffusion (extracellular to periplasm)
   Ethanol [extracellular space] <=> Ethanol [periplasm]
   Genes: WP_085790330.1 or WP_085792279.1

25. Iron (II) transport via diffusion (extracellular to periplasm)
   Fe2+ [extracellular space] <=> Fe2+ [periplasm]
   Genes: WP_085790330.1 or WP_085792279.1

26. Iron (III) transport via diffusion (extracellular to periplasm)
   Fe3+ [extracellular space] <=> Fe3+ [periplasm]
   Genes: WP_085790330.1 or WP_085792279.1

27. Formamide transport via diffusion extracellular to periplasm
   Formamide [extracellular space] <=> Formamide [periplasm]

28. Formate transport via diffusion (extracellular to periplasm)
   Formate [extracellular space] <=> Formate [periplasm]
   Genes: WP_085790330.1 or WP_085792279.1

29. Glycero-3-phosphoethanolamine transport via diffusion (extracellular to periplasm)
   Sn-Glycero-3-phosphoethanolamine [extracellular space] <=> Sn-Glycero-3-phosphoethanolamine [periplasm]

30. Glucose transport via diffusion (extracellular to periplasm)
   D-Glucose [extracellular space] <=> D-Glucose [periplasm]

31. D-glucuronat transport via diffusion (extracellular to periplasm)
   D-Glucuronate [extracellular space] <=> D-Glucuronate [periplasm]
   Genes: WP_085790330.1 or WP_085792279.1

32. Glycine betaine transport via diffusion (extracellular to periplasm)
   Glycine betaine [extracellular space] <=> Glycine betaine [periplasm]

33. Glycerol transport via diffusion (extracellular to periplasm)
   Glycerol [extracellular space] <=> Glycerol [periplasm]
   Genes: WP_085790330.1 or WP_085792279.1

34. Glycine transport via diffusion (extracellular to periplasm)
   Glycine [extracellular space] <=> Glycine [periplasm]

35. Guanosine transport via diffusion (extracellular to periplasm)
   Guanosine [extracellular space] <=> Guanosine [periplasm]

36. Glutathione transport via diffusion (extracellular to periplasm)
   Reduced glutathione [extracellular space] <=> Reduced glutathione [periplasm]

37. H2O transport via diffusion (extracellular to periplasm)
   H2O [extracellular space] <=> H2O [periplasm]
   Genes: WP_085790330.1 or WP_085792279.1 or WP_085793142.1 or WP_085793485.1 (can also be spontaneous)

38. Hydrogen transport via diffusion (extracellular to periplasm)
   H2 [extracellular space] <=> H2 [periplasm]
   Genes: WP_085790330.1 or WP_085792279.1

39. L-histidine transport via diffusion (extracellular to periplasm)
   L-Histidine [extracellular space] <=> L-Histidine [periplasm]

40. Proton transport via diffusion (extracellular to periplasm)
   H+ [extracellular space] <=> H+ [periplasm]
   Genes: WP_085790330.1 or WP_085792279.1

41. L-isoleucine transport via diffusion (extracellular to periplasm)
   L-Isoleucine [extracellular space] <=> L-Isoleucine [periplasm]
   Genes: WP_085790330.1 or WP_085792279.1

42. Inositol transport via diffusion (extracellular to periplasm)
   Myo-Inositol [extracellular space] <=> Myo-Inositol [periplasm]

43. Isethionate transport via diffusion (extracellular to periplasm)
   Isethionic acid [extracellular space] <=> Isethionic acid [periplasm]
   Genes: WP_085790330.1 or WP_085792279.1

44. Potassium transport via diffusion (extracellular to periplasm)
   Potassium [extracellular space] <=> Potassium [periplasm]
   Genes: WP_085790330.1 or WP_085792279.1

45. L-leucine transport via diffusion (extracellular to periplasm)
   L-Leucine [extracellular space] <=> L-Leucine [periplasm]
   Genes: WP_085790330.1 or WP_085792279.1

46. L-lysine transport via diffusion (extracellular to periplasm)
   L-Lysine [extracellular space] <=> L-Lysine [periplasm]
   Genes: WP_085790330.1 or WP_085792279.1

47. Methanol transport via diffusion (extracellular to periplasm)
   Methanol [extracellular space] <=> Methanol [periplasm]
   Genes: WP_085790330.1 or WP_085792279.1

48. L-methionine transport via diffusion (extracellular to periplasm)
   L-Methionine [extracellular space] <=> L-Methionine [periplasm]

49. Magnesium (Mg+2) transport via diffusion (extracellular to periplasm)
   Magnesium [extracellular space] <=> Magnesium [periplasm]
   Genes: WP_085790330.1 or WP_085792279.1

50. Manganese (Mn+2) transport via diffusion (extracellular to periplasm)
   Mn2+ [extracellular space] <=> Mn2+ [periplasm]
   Genes: WP_085790330.1 or WP_085792279.1

51. Molybdate transport via diffusion (extracellular to periplasm)
   Molybdate [extracellular space] <=> Molybdate [periplasm]
   Genes: WP_085790330.1 or WP_085792279.1

52. Sodium transport via diffusion (extracellular to periplasm)
   Sodium [extracellular space] <=> Sodium [periplasm]
   Genes: WP_085790330.1 or WP_085792279.1

53. Ammonia transport via diffusion (extracellular to periplasm)
   Ammonium [extracellular space] <=> Ammonium [periplasm]
   Genes: WP_085790330.1 or WP_085792279.1 (can also be spontaneous)

54. Nickel transport via diffusion (extracellular to periplasm)
   Nickel [extracellular space] <=> Nickel [periplasm]
   Genes: WP_085790330.1 or WP_085792279.1

55. Nitrite transport via diffusion (extracellular to periplasm)
   Nitrite [extracellular space] <=> Nitrite [periplasm]
   Genes: WP_085790330.1 or WP_085792279.1

56. Nitrate transport via diffusion (extracellular to periplasm)
   Nitrate [extracellular space] <=> Nitrate [periplasm]
   Genes: WP_085790330.1 or WP_085792279.1

57. Octanoate transport via diffusion (extracellular to periplasm)
   Octanoate (n-C8:0) [extracellular space] <=> Octanoate (n-C8:0) [periplasm]

58. Phosphate transport via diffusion (extracellular to periplasm)
   Phosphate [extracellular space] <=> Phosphate [periplasm]
   Genes: WP_085790330.1 or WP_085792279.1

59. Propionate transport via diffusion
   Propionate (n-C3:0) [extracellular space] <=> Propionate (n-C3:0) [periplasm]
   Genes: WP_085790330.1 or WP_085792279.1

60. L-Prolinylglycine transport via diffusion (extracellular to periplasm)
   L-Prolinylglycine [extracellular space] <=> L-Prolinylglycine [periplasm]

61. Pyruvate transport via diffusion (extracellular to periplasm)
   Pyruvate [extracellular space] <=> Pyruvate [periplasm]
   Genes: WP_085790330.1 or WP_085792279.1

62. Ribose transport via diffusion (extracellular to periplasm)
   D-Ribose [extracellular space] <=> D-Ribose [periplasm]

63. L-serine transport via diffusion (extracellular to periplasm)
   L-Serine [extracellular space] <=> L-Serine [periplasm]

64. Sulfate transport via diffusion (extracellular to periplasm)
   Sulfate [extracellular space] <=> Sulfate [periplasm]
   Genes: WP_085790330.1 or WP_085792279.1

65. Sucrose transport transport via diffusion (extracellular to periplasm)
   Sucrose [extracellular space] <=> Sucrose [periplasm]

66. Sulfoaceate transport via diffusion (extracellular to periplasm)
   Sulfoacetate [extracellular space] <=> Sulfoacetate [periplasm]
   Genes: WP_085790330.1 or WP_085792279.1

67. Taurine transport via diffusion (extracellular to periplasm)
   Taurine [extracellular space] <=> Taurine [periplasm]
   Genes: WP_085790330.1 or WP_085792279.1

68. L-valine transport via diffusion (extracellular to periplasm)
   L-Valine [extracellular space] <=> L-Valine [periplasm]
   Genes: WP_085790330.1 or WP_085792279.1

69. D-xylose transport via diffusion (extracellular to periplasm)
   D-Xylose [extracellular space] <=> D-Xylose [periplasm]

70. L-xylulose transport via diffusion (extracellular to periplasm)
   L-Xylulose [extracellular space] <=> L-Xylulose [periplasm]

71. Zinc (Zn+2) transport via diffusion (extracellular to periplasm)
   Zinc [extracellular space] <=> Zinc [periplasm]
   Genes: WP_085790330.1 or WP_085792279.1